# Fatty acid degradation - Caldilinea aerophila
KEGG pathway cap00071
Organism: Caldilinea aerophila (Prokaryotes > Bacteria > Chloroflexota > Caldilinea)
The steps and any description are KEGG's general ones. This genome's genes are matched to them by orthology.
Class: Metabolism > Lipid metabolism

[beta-Oxidation (module M00087, complete in this genome)]
(1) Palmitoyl-CoA => trans-Hexadec-2-enoyl-CoA. Palmitoyl-CoA + FAD <=> trans-Hexadec-2-enoyl-CoA + FADH2 (R01279, EC 1.3.8.7, 1.3.8.8). Catalysed by acyl-CoA dehydrogenase: CLDAP_29150, CLDAP_39110, fadE (CLDAP_07610), CLDAP_36730; long-chain-acyl-CoA dehydrogenase: fadE (CLDAP_24680).
(2) trans-Hexadec-2-enoyl-CoA <=> (S)-3-Hydroxyhexadecanoyl-CoA. (S)-3-Hydroxyhexadecanoyl-CoA <=> trans-Hexadec-2-enoyl-CoA + H2O (R04738, EC 4.2.1.17). Catalysed by enoyl-CoA hydratase: echA (CLDAP_07100).
(3) (S)-3-Hydroxyhexadecanoyl-CoA <=> 3-Oxopalmitoyl-CoA. (S)-3-Hydroxyhexadecanoyl-CoA + NAD+ <=> 3-Oxopalmitoyl-CoA + NADH + H+ (R04737, EC 1.1.1.35). Catalysed by 3-hydroxyacyl-CoA dehydrogenase: fadN (CLDAP_10720).
(4) 3-Oxopalmitoyl-CoA <=> Tetradecanoyl-CoA + Acetyl-CoA. Tetradecanoyl-CoA + Acetyl-CoA <=> CoA + 3-Oxopalmitoyl-CoA (R03991, EC 2.3.1.16). Catalysed by acetyl-CoA acyltransferase: fadA (CLDAP_10710).
(5) Tetradecanoyl-CoA => trans-Tetradec-2-enoyl-CoA. Tetradecanoyl-CoA + FAD <=> trans-Tetradec-2-enoyl-CoA + FADH2 (R03990, EC 1.3.8.7, 1.3.8.8). Catalysed by acyl-CoA dehydrogenase: CLDAP_29150, CLDAP_39110, fadE, CLDAP_36730; long-chain-acyl-CoA dehydrogenase: fadE.
(6) trans-Tetradec-2-enoyl-CoA <=> (S)-3-Hydroxytetradecanoyl-CoA. (S)-3-Hydroxytetradecanoyl-CoA <=> trans-Tetradec-2-enoyl-CoA + H2O (R04740, EC 4.2.1.17). Catalysed by enoyl-CoA hydratase: echA.
(7) (S)-3-Hydroxytetradecanoyl-CoA <=> 3-Oxotetradecanoyl-CoA. (S)-3-Hydroxytetradecanoyl-CoA + NAD+ <=> 3-Oxotetradecanoyl-CoA + NADH (R04739, EC 1.1.1.35). Catalysed by 3-hydroxyacyl-CoA dehydrogenase: fadN.
(8) 3-Oxotetradecanoyl-CoA <=> Lauroyl-CoA + Acetyl-CoA. Lauroyl-CoA + Acetyl-CoA <=> CoA + 3-Oxotetradecanoyl-CoA (R03858, EC 2.3.1.16). Catalysed by acetyl-CoA acyltransferase: fadA.
(9) Lauroyl-CoA => 2-trans-Dodecenoyl-CoA. Lauroyl-CoA + FAD <=> 2-trans-Dodecenoyl-CoA + FADH2 (R03857, EC 1.3.8.7, 1.3.8.8). Catalysed by acyl-CoA dehydrogenase: CLDAP_29150, CLDAP_39110, fadE, CLDAP_36730; long-chain-acyl-CoA dehydrogenase: fadE.
(10) 2-trans-Dodecenoyl-CoA <=> (S)-3-Hydroxydodecanoyl-CoA. (S)-3-Hydroxydodecanoyl-CoA <=> 2-trans-Dodecenoyl-CoA + H2O (R04170, EC 4.2.1.17). Catalysed by enoyl-CoA hydratase: echA.
(11) (S)-3-Hydroxydodecanoyl-CoA <=> 3-Oxododecanoyl-CoA. (S)-3-Hydroxydodecanoyl-CoA + NAD+ <=> 3-Oxododecanoyl-CoA + NADH + H+ (R04741, EC 1.1.1.35). Catalysed by 3-hydroxyacyl-CoA dehydrogenase: fadN.
(12) 3-Oxododecanoyl-CoA <=> Decanoyl-CoA + Acetyl-CoA. Decanoyl-CoA + Acetyl-CoA <=> CoA + 3-Oxododecanoyl-CoA (R04742, EC 2.3.1.16). Catalysed by acetyl-CoA acyltransferase: fadA.
(13) Decanoyl-CoA => trans-Dec-2-enoyl-CoA. Decanoyl-CoA + FAD <=> trans-Dec-2-enoyl-CoA + FADH2 (R04754, EC 1.3.8.7, 1.3.8.8). Catalysed by acyl-CoA dehydrogenase: CLDAP_29150, CLDAP_39110, fadE, CLDAP_36730; long-chain-acyl-CoA dehydrogenase: fadE.
(14) trans-Dec-2-enoyl-CoA <=> (S)-Hydroxydecanoyl-CoA. (S)-Hydroxydecanoyl-CoA <=> trans-Dec-2-enoyl-CoA + H2O (R04744, EC 4.2.1.17). Catalysed by enoyl-CoA hydratase: echA.
(15) (S)-Hydroxydecanoyl-CoA <=> 3-Oxodecanoyl-CoA. (S)-Hydroxydecanoyl-CoA + NAD+ <=> 3-Oxodecanoyl-CoA + NADH + H+ (R04743, EC 1.1.1.35). Catalysed by 3-hydroxyacyl-CoA dehydrogenase: fadN.
(16) 3-Oxodecanoyl-CoA <=> Octanoyl-CoA + Acetyl-CoA. Octanoyl-CoA + Acetyl-CoA <=> CoA + 3-Oxodecanoyl-CoA (R03778, EC 2.3.1.16). Catalysed by acetyl-CoA acyltransferase: fadA.
(17) Octanoyl-CoA => trans-Oct-2-enoyl-CoA. Octanoyl-CoA + FAD <=> trans-Oct-2-enoyl-CoA + FADH2 (R03777, EC 1.3.8.7, 1.3.8.8). Catalysed by acyl-CoA dehydrogenase: CLDAP_29150, CLDAP_39110, fadE, CLDAP_36730; long-chain-acyl-CoA dehydrogenase: fadE.
(18) trans-Oct-2-enoyl-CoA <=> (S)-3-Hydroxyoctanoyl-CoA. (S)-3-Hydroxyoctanoyl-CoA <=> trans-Oct-2-enoyl-CoA + H2O (R04746, EC 4.2.1.17). Catalysed by enoyl-CoA hydratase: echA.
(19) (S)-3-Hydroxyoctanoyl-CoA <=> 3-Oxooctanoyl-CoA. (S)-3-Hydroxyoctanoyl-CoA + NAD+ <=> 3-Oxooctanoyl-CoA + NADH + H+ (R04745, EC 1.1.1.35). Catalysed by 3-hydroxyacyl-CoA dehydrogenase: fadN.
(20) 3-Oxooctanoyl-CoA <=> Hexanoyl-CoA + Acetyl-CoA. Hexanoyl-CoA + Acetyl-CoA <=> CoA + 3-Oxooctanoyl-CoA (R04747, EC 2.3.1.16). Catalysed by acetyl-CoA acyltransferase: fadA.
(21) Hexanoyl-CoA => trans-Hex-2-enoyl-CoA. Hexanoyl-CoA + FAD <=> trans-Hex-2-enoyl-CoA + FADH2 (R04751, EC 1.3.8.7, 1.3.8.8). Catalysed by acyl-CoA dehydrogenase: CLDAP_29150, CLDAP_39110, fadE, CLDAP_36730; long-chain-acyl-CoA dehydrogenase: fadE.
(22) trans-Hex-2-enoyl-CoA <=> (S)-Hydroxyhexanoyl-CoA. (S)-Hydroxyhexanoyl-CoA <=> trans-Hex-2-enoyl-CoA + H2O (R04749, EC 4.2.1.17). Catalysed by enoyl-CoA hydratase: echA.
(23) (S)-Hydroxyhexanoyl-CoA <=> 3-Oxohexanoyl-CoA. (S)-Hydroxyhexanoyl-CoA + NAD+ <=> 3-Oxohexanoyl-CoA + NADH + H+ (R04748, EC 1.1.1.35). Catalysed by 3-hydroxyacyl-CoA dehydrogenase: fadN.
(24) 3-Oxohexanoyl-CoA <=> Butanoyl-CoA + Acetyl-CoA. Acetyl-CoA + Butanoyl-CoA <=> CoA + 3-Oxohexanoyl-CoA (R01177, EC 2.3.1.16, 2.3.1.9). Catalysed by acetyl-CoA C-acetyltransferase: CLDAP_24690, CLDAP_39530, CLDAP_27990; acetyl-CoA acyltransferase: fadA.
(25) Butanoyl-CoA => Crotonoyl-CoA. Butanoyl-CoA + FAD <=> FADH2 + Crotonoyl-CoA (R01175, EC 1.3.8.7). Catalysed by acyl-CoA dehydrogenase: CLDAP_29150, CLDAP_39110, fadE, CLDAP_36730.
(26) Crotonoyl-CoA <=> (S)-3-Hydroxybutanoyl-CoA. (S)-3-Hydroxybutanoyl-CoA <=> Crotonoyl-CoA + H2O (R03026, EC 4.2.1.17). Catalysed by enoyl-CoA hydratase: echA.
(27) (S)-3-Hydroxybutanoyl-CoA <=> Acetoacetyl-CoA. (S)-3-Hydroxybutanoyl-CoA + NAD+ <=> Acetoacetyl-CoA + NADH + H+ (R01975, EC 1.1.1.35). Catalysed by 3-hydroxyacyl-CoA dehydrogenase: fadN.
(28) Acetoacetyl-CoA <=> Acetyl-CoA. 2 Acetyl-CoA <=> CoA + Acetoacetyl-CoA (R00238, EC 2.3.1.16, 2.3.1.9). Catalysed by acetyl-CoA C-acetyltransferase: CLDAP_24690, CLDAP_39530, CLDAP_27990; acetyl-CoA acyltransferase: fadA.

[Further reactions]
* Hexadecanoic acid <=> Palmitoyl-CoA. ATP + Hexadecanoic acid + CoA <=> AMP + Palmitoyl-CoA + Diphosphate (R01280, EC 6.2.1.3). Catalysed by long-chain-fatty-acid---CoA ligase: CLDAP_14310, fadD (CLDAP_15660).
* Primary alcohol <=> Aldehyde. Primary alcohol + NAD+ <=> Aldehyde + NADH + H+ (R00623, EC 1.1.1.1). Catalysed by alcohol dehydrogenase, propanol-preferring: CLDAP_37300.

[Modules complete in this genome]
* beta-Oxidation, acyl-CoA synthesis (M00086)
* beta-Oxidation (M00087)
